Pathway: C5-Branched dibasic acid metabolism - Vreelandella neptunia ATCC BAA-805
KEGG pathway hnp00660
Organism: Vreelandella neptunia ATCC BAA-805 (Prokaryotes > Bacteria > other Gammaproteobacteria > Vreelandella)
Genes are placed on KEGG's reference pathway by orthology. The organism may not use every step.
Class: Metabolism > Carbohydrate metabolism

## Isoleucine biosynthesis, pyruvate => 2-oxobutanoate (module M00535, partly present)
1. Pyruvate => (R)-2-Methylmalate. Reaction R07399. No gene is listed for this step.
2. (R)-2-Methylmalate <=> 2-Methylmaleate. (R)-2-Methylmalate <=> 2-Methylmaleate + H2O (R03896, EC 4.2.1.35). Catalysed by 3-isopropylmalate/(R)-2-methylmalate dehydratase large subunit: leuC (SR894_02420), leuC (SR894_09070); 3-isopropylmalate/(R)-2-methylmalate dehydratase small subunit: leuD (SR894_02425), leuD (SR894_09075).
3. 2-Methylmaleate <=> D-erythro-3-Methylmalate. 2-Methylmaleate + H2O <=> D-erythro-3-Methylmalate (R03898, EC 4.2.1.35). Catalysed by 3-isopropylmalate/(R)-2-methylmalate dehydratase large subunit: leuC; 3-isopropylmalate/(R)-2-methylmalate dehydratase small subunit: leuD.
4. D-erythro-3-Methylmalate <=> 2-Oxobutanoate. 2-Oxobutanoate + CO2 + NADH + H+ <=> D-erythro-3-Methylmalate + NAD+ (R00994, EC 1.1.1.85). Catalysed by 3-isopropylmalate dehydrogenase: leuB (SR894_09080).

## Further reactions
- Pyruvate => (S)-2-Acetolactate. (S)-2-Acetolactate + CO2 <=> 2 Pyruvate (R00226, EC 2.2.1.6). Catalysed by acetolactate synthase I/II/III large subunit: SR894_04315, SR894_17180, SR894_17760, SR894_19710; acetolactate synthase I/III small subunit: ilvN (SR894_17175).
- Itaconate <=> Itaconyl-CoA. ATP + Itaconate + CoA <=> ADP + Orthophosphate + Itaconyl-CoA (R02404, EC 6.2.1.5). Catalysed by succinyl-CoA synthetase alpha subunit: sucD (SR894_05395); succinyl-CoA synthetase beta subunit: sucC (SR894_05390).
